Regulon: Cagra.10809s0001 targets
Species: Capsella grandiflora
Database: PlantRegMap
Method: promoter scan with the factor's binding motif, no further support

Genes with the motif in their promoter (1301):
Cagra.5163s0005, Cagra.10304s0006, Cagra.4395s0072, Cagra.0259s0003, Cagra.0836s0002, Cagra.0612s0098, Cagra.23824s0002, Cagra.14571s0010, Cagra.0534s0047, Cagra.1629s0019, Cagra.0562s0051, Cagra.2236s0033, Cagra.0404s0008, Cagra.1850s0015, Cagra.22929s0002, Cagra.13780s0001, Cagra.0380s0044, Cagra.21433s0002, Cagra.0133s0110, Cagra.6133s0010, Cagra.1399s0010, Cagra.0664s0030, Cagra.0691s0003, Cagra.1671s0058, Cagra.2692s0028,
Cagra.0562s0024, Cagra.0007s0058, Cagra.2460s0042, Cagra.2117s0028, Cagra.0239s0055, Cagra.2240s0015, Cagra.0352s0004, Cagra.0133s0056, Cagra.5070s0021, Cagra.2849s0011, Cagra.0993s0030, Cagra.1950s0001, Cagra.11163s0001, Cagra.4456s0010, Cagra.3517s0023, Cagra.1642s0004, Cagra.8320s0001, Cagra.0824s0030, Cagra.1968s0058, Cagra.15822s0012, Cagra.4326s0003, Cagra.0664s0078, Cagra.13360s0003, Cagra.3924s0001, Cagra.12893s0001,
Cagra.5476s0003, Cagra.27856s0002, Cagra.2468s0007, Cagra.1744s0015, Cagra.0096s0072, Cagra.1671s0332, Cagra.1822s0089, Cagra.2117s0030, Cagra.0897s0004, Cagra.20583s0001, Cagra.0605s0069, Cagra.6692s0002, Cagra.2230s0006, Cagra.0050s0075, Cagra.1226s0008, Cagra.0434s0052, Cagra.1670s0007, Cagra.1670s0002, Cagra.0026s0006, Cagra.14108s0003, Cagra.1424s0001, Cagra.1317s0052, Cagra.1508s0150, Cagra.1822s0049, Cagra.0483s0027,
Cagra.1838s0028, Cagra.0096s0085, Cagra.0906s0027, Cagra.1062s0027, Cagra.3181s0004, Cagra.0104s0019, Cagra.3134s0002, Cagra.9380s0004, Cagra.0690s0018, Cagra.0216s0017, Cagra.1013s0016, Cagra.0716s0033, Cagra.0159s0005, Cagra.6617s0008, Cagra.1968s0010, Cagra.1390s0008, Cagra.1696s0023, Cagra.6372s0011, Cagra.0316s0063, Cagra.1952s0030, Cagra.1225s0048, Cagra.2567s0002, Cagra.7717s0002, Cagra.0753s0003, Cagra.0605s0055,
Cagra.4497s0012, Cagra.0909s0030, Cagra.3356s0059, Cagra.1317s0057, Cagra.3501s0163, Cagra.0255s0032, Cagra.1569s0023, Cagra.0503s0006, Cagra.1681s0005, Cagra.0787s0002, Cagra.1225s0051, Cagra.19778s0002, Cagra.2197s0043, Cagra.2238s0068, Cagra.0407s0002, Cagra.28253s0001, Cagra.1383s0014, Cagra.1508s0096, Cagra.0716s0041, Cagra.2098s0053, Cagra.1961s0058, Cagra.5163s0011, Cagra.5954s0010, Cagra.2848s0003, Cagra.0684s0043,
Cagra.5163s0006, Cagra.0684s0041, Cagra.1397s0001, Cagra.0568s0024, Cagra.3392s0014, Cagra.20893s0003, Cagra.1226s0014, Cagra.0635s0002, Cagra.10840s0018, Cagra.3793s0003, Cagra.1194s0043, Cagra.20521s0001, Cagra.0605s0093, Cagra.6952s0013, Cagra.0495s0002, Cagra.0578s0013, Cagra.3356s0090, Cagra.0050s0098, Cagra.2848s0023, Cagra.2350s0089, Cagra.0004s0016, Cagra.0133s0033, Cagra.2471s0038, Cagra.9514s0001, Cagra.3501s0046,
Cagra.1681s0031, Cagra.1415s0009, Cagra.0114s0046, Cagra.3542s0015, Cagra.9616s0005, Cagra.12076s0002, Cagra.0483s0003, Cagra.2848s0013, Cagra.8766s0007, Cagra.2374s0045, Cagra.1361s0019, Cagra.3631s0003, Cagra.3126s0018, Cagra.2961s0024, Cagra.0701s0016, Cagra.5105s0002, Cagra.1838s0027, Cagra.1365s0020, Cagra.3793s0012, Cagra.1655s0049, Cagra.1225s0098, Cagra.0998s0024, Cagra.8041s0001, Cagra.2350s0044, Cagra.6624s0012,
Cagra.0068s0004, Cagra.6372s0008, Cagra.0050s0074, Cagra.0483s0087, Cagra.0568s0198, Cagra.0005s0008, Cagra.0891s0076, Cagra.0542s0057, Cagra.1226s0017, Cagra.1777s0026, Cagra.0664s0001, Cagra.1619s0009, Cagra.0568s0040, Cagra.4273s0003, Cagra.8658s0002, Cagra.6704s0006, Cagra.8839s0001, Cagra.0050s0122, Cagra.0926s0008, Cagra.1336s0001, Cagra.1317s0027, Cagra.0684s0002, Cagra.0239s0069, Cagra.2175s0021, Cagra.0534s0028,
Cagra.1629s0092, Cagra.1508s0045, Cagra.25155s0002, Cagra.0570s0018, Cagra.1822s0067, Cagra.3356s0082, Cagra.1268s0005, Cagra.1365s0089, Cagra.1125s0012, Cagra.1383s0009, Cagra.3356s0068, Cagra.0007s0079, Cagra.2350s0023, Cagra.14132s0001, Cagra.0389s0012, Cagra.0799s0035, Cagra.6415s0001, Cagra.0096s0046, Cagra.1561s0049, Cagra.1131s0007, Cagra.1013s0002, Cagra.0664s0049, Cagra.1225s0080, Cagra.0612s0076, Cagra.0402s0022,
Cagra.6170s0018, Cagra.5864s0002, Cagra.2179s0024, Cagra.0922s0003, Cagra.9017s0004, Cagra.1508s0154, Cagra.17341s0002, Cagra.1952s0018, Cagra.1671s0237, Cagra.0906s0024, Cagra.0578s0077, Cagra.0173s0006, Cagra.1629s0072, Cagra.3527s0063, Cagra.1968s0106, Cagra.2098s0051, Cagra.0664s0059, Cagra.5534s0001, Cagra.0701s0025, Cagra.0110s0009, Cagra.3346s0029, Cagra.4006s0010, Cagra.13424s0006, Cagra.1398s0003, Cagra.5249s0001,
Cagra.1365s0044, Cagra.10304s0007, Cagra.4395s0035, Cagra.10339s0001, Cagra.8940s0001, Cagra.1619s0001, Cagra.0338s0017, Cagra.30350s0001, Cagra.2231s0004, Cagra.0629s0020, Cagra.17783s0001, Cagra.3132s0012, Cagra.0716s0042, Cagra.2235s0017, Cagra.0698s0001, Cagra.24395s0001, Cagra.6160s0033, Cagra.1626s0027, Cagra.0338s0018, Cagra.3418s0014, Cagra.1367s0001, Cagra.0448s0005, Cagra.0410s0014, Cagra.1398s0023, Cagra.4395s0210,
Cagra.1036s0004, Cagra.2097s0026, Cagra.2240s0039, Cagra.6011s0020, Cagra.3823s0006, Cagra.0483s0029, Cagra.4727s0001, Cagra.25917s0010, Cagra.0007s0067, Cagra.1968s0043, Cagra.1131s0002, Cagra.4137s0016, Cagra.1961s0088, Cagra.0007s0044, Cagra.0690s0047, Cagra.0133s0007, Cagra.2515s0065, Cagra.5346s0002, Cagra.0612s0026, Cagra.0301s0075, Cagra.0003s0009, Cagra.4138s0001, Cagra.3954s0024, Cagra.0686s0022, Cagra.2418s0029,
Cagra.2236s0028, Cagra.0149s0012, Cagra.12596s0001, Cagra.0844s0029, Cagra.0202s0003, Cagra.19658s0001, Cagra.0824s0089, Cagra.4961s0003, Cagra.0342s0058, Cagra.0450s0016, Cagra.29644s0001, Cagra.1361s0036, Cagra.1655s0063, Cagra.2925s0015, Cagra.1561s0030, Cagra.3308s0001, Cagra.1587s0001, Cagra.2969s0009, Cagra.1725s0029, Cagra.6013s0001, Cagra.0686s0026, Cagra.1225s0076, Cagra.5249s0027, Cagra.0824s0053, Cagra.1968s0130,
Cagra.6925s0002, Cagra.2281s0021, Cagra.0007s0009, Cagra.2337s0009, Cagra.2925s0028, Cagra.1561s0025, Cagra.2519s0043, Cagra.3346s0004, Cagra.2175s0034, Cagra.0799s0073, Cagra.6612s0002, Cagra.0196s0007, Cagra.2236s0039, Cagra.1626s0041, Cagra.0701s0030, Cagra.0605s0068, Cagra.2374s0047, Cagra.2494s0013, Cagra.1822s0073, Cagra.0891s0080, Cagra.2675s0005, Cagra.4456s0017, Cagra.3373s0001, Cagra.12206s0001, Cagra.0483s0002,
Cagra.0716s0088, Cagra.0216s0019, Cagra.0686s0040, Cagra.1961s0093, Cagra.1968s0059, Cagra.17706s0001, Cagra.0450s0018, Cagra.1670s0016, Cagra.0690s0011, Cagra.0925s0009, Cagra.2098s0062, Cagra.0824s0121, Cagra.3348s0006, Cagra.0426s0006, Cagra.1826s0001, Cagra.1317s0042, Cagra.0812s0012, Cagra.3527s0001, Cagra.1671s0045, Cagra.6652s0001, Cagra.2117s0060, Cagra.0255s0024, Cagra.1225s0063, Cagra.5961s0006, Cagra.0779s0006,
Cagra.1364s0008, Cagra.0050s0038, Cagra.4395s0157, Cagra.0891s0043, Cagra.3630s0001, Cagra.15036s0009, Cagra.10726s0016, Cagra.0534s0035, Cagra.8839s0002, Cagra.16111s0004, Cagra.0570s0031, Cagra.1671s0362, Cagra.0824s0119, Cagra.4082s0030, Cagra.0698s0021, Cagra.6515s0001, Cagra.6197s0006, Cagra.8219s0001, Cagra.15036s0019, Cagra.3517s0035, Cagra.2129s0001, Cagra.4395s0199, Cagra.4326s0015, Cagra.4440s0005, Cagra.1655s0024,
Cagra.12385s0009, Cagra.3631s0017, Cagra.3166s0043, Cagra.2925s0023, Cagra.1629s0033, Cagra.0316s0062, Cagra.0932s0002, Cagra.1383s0004, Cagra.2622s0017, Cagra.0846s0013, Cagra.1838s0014, Cagra.25738s0001, Cagra.1365s0015, Cagra.0053s0003, Cagra.0824s0062, Cagra.4247s0019, Cagra.2418s0022, Cagra.4894s0025, Cagra.5476s0004, Cagra.8130s0004, Cagra.1398s0039, Cagra.0605s0107, Cagra.5323s0001, Cagra.7592s0001, Cagra.5118s0042,
Cagra.6273s0004, Cagra.0824s0063, Cagra.10427s0022, Cagra.0932s0005, Cagra.2238s0030, Cagra.2197s0005, Cagra.3325s0003, Cagra.1305s0024, Cagra.0239s0065, Cagra.7534s0001, Cagra.8766s0006, Cagra.4069s0004, Cagra.5641s0029, Cagra.1195s0007, Cagra.5950s0006, Cagra.0114s0044, Cagra.4137s0006, Cagra.1968s0070, Cagra.28063s0002, Cagra.10445s0011, Cagra.15018s0005, Cagra.1189s0021, Cagra.2481s0010, Cagra.1642s0043, Cagra.2438s0046,
Cagra.0917s0052, Cagra.2117s0041, Cagra.1657s0003, Cagra.4268s0013, Cagra.1472s0004, Cagra.0268s0015, Cagra.3517s0017, Cagra.0255s0013, Cagra.2235s0032, Cagra.2969s0007, Cagra.2784s0004, Cagra.1725s0139, Cagra.0917s0065, Cagra.3501s0056, Cagra.13847s0002, Cagra.1336s0011, Cagra.1968s0145, Cagra.3373s0048, Cagra.4227s0002, Cagra.2383s0008, Cagra.0753s0043, Cagra.2129s0007, Cagra.1597s0003, Cagra.1262s0011, Cagra.0666s0029,
Cagra.0380s0056, Cagra.0891s0070, Cagra.0897s0007, Cagra.7888s0005, Cagra.2350s0092, Cagra.0716s0013, Cagra.4936s0002, Cagra.2641s0016, Cagra.4273s0012, Cagra.9128s0005, Cagra.20893s0010, Cagra.2369s0001, Cagra.0824s0085, Cagra.2346s0005, Cagra.3807s0004, Cagra.3348s0005, Cagra.2236s0041, Cagra.1390s0014, Cagra.4925s0004, Cagra.0664s0070, Cagra.13153s0001, Cagra.1742s0008, Cagra.3262s0015, Cagra.1390s0002, Cagra.6943s0010,
Cagra.0495s0037, Cagra.2519s0028, Cagra.2240s0027, Cagra.0084s0083, Cagra.12562s0005, Cagra.0248s0029, Cagra.0154s0022, Cagra.0834s0030, Cagra.3527s0023, Cagra.1968s0146, Cagra.2236s0009, Cagra.2453s0002, Cagra.0834s0050, Cagra.5414s0028, Cagra.3325s0004, Cagra.1372s0012, Cagra.16484s0001, Cagra.0608s0014, Cagra.10664s0001, Cagra.2776s0016, Cagra.3706s0032, Cagra.3756s0013, Cagra.1226s0046, Cagra.1671s0051, Cagra.3346s0002,
Cagra.10613s0002, Cagra.0834s0019, Cagra.28728s0001, Cagra.21612s0001, Cagra.1917s0007, Cagra.6254s0045, Cagra.0380s0071, Cagra.2849s0016, Cagra.1036s0018, Cagra.2235s0034, Cagra.1561s0055, Cagra.8641s0005, Cagra.1415s0005, Cagra.0277s0029, Cagra.1317s0063, Cagra.6206s0001, Cagra.2641s0004, Cagra.1626s0003, Cagra.1757s0001, Cagra.4415s0002, Cagra.18893s0001, Cagra.0026s0055, Cagra.4909s0046, Cagra.2494s0012, Cagra.2315s0005,
Cagra.4395s0223, Cagra.1782s0001, Cagra.0239s0008, Cagra.2374s0030, Cagra.0007s0018, Cagra.0056s0008, Cagra.1891s0021, Cagra.0026s0074, Cagra.1264s0004, Cagra.2179s0043, Cagra.4354s0021, Cagra.0568s0013, Cagra.12804s0009, Cagra.0133s0113, Cagra.0716s0018, Cagra.1822s0022, Cagra.24093s0001, Cagra.7234s0007, Cagra.0716s0025, Cagra.15967s0001, Cagra.1310s0014, Cagra.2374s0014, Cagra.1655s0048, Cagra.4396s0044, Cagra.3126s0011,
Cagra.0026s0024, Cagra.0926s0071, Cagra.2238s0085, Cagra.0612s0022, Cagra.1390s0021, Cagra.1968s0011, Cagra.1262s0023, Cagra.0751s0016, Cagra.2192s0002, Cagra.4395s0003, Cagra.25917s0005, Cagra.4909s0044, Cagra.0922s0008, Cagra.2231s0007, Cagra.3598s0014, Cagra.0228s0042, Cagra.2350s0081, Cagra.13359s0001, Cagra.0133s0108, Cagra.2692s0031, Cagra.1418s0003, Cagra.0430s0036, Cagra.1725s0075, Cagra.2481s0007, Cagra.1194s0004,
Cagra.2675s0001, Cagra.0686s0030, Cagra.1157s0004, Cagra.1013s0013, Cagra.1735s0008, Cagra.25917s0009, Cagra.0114s0054, Cagra.2968s0003, Cagra.10427s0002, Cagra.1850s0024, Cagra.1889s0022, Cagra.4326s0005, Cagra.10269s0001, Cagra.2882s0008, Cagra.4153s0021, Cagra.0796s0003, Cagra.5323s0005, Cagra.6943s0012, Cagra.13099s0001, Cagra.3395s0002, Cagra.1085s0005, Cagra.0434s0014, Cagra.0202s0020, Cagra.8415s0002, Cagra.1085s0031,
Cagra.1960s0001, Cagra.1671s0009, Cagra.12588s0001, Cagra.1085s0077, Cagra.0568s0124, Cagra.1822s0074, Cagra.1365s0004, Cagra.4395s0225, Cagra.0690s0007, Cagra.0228s0038, Cagra.1659s0006, Cagra.1533s0004, Cagra.0003s0040, Cagra.3517s0042, Cagra.0239s0006, Cagra.12518s0001, Cagra.0569s0001, Cagra.0926s0009, Cagra.4395s0075, Cagra.0062s0022, Cagra.0799s0084, Cagra.0686s0077, Cagra.0993s0029, Cagra.2240s0007, Cagra.1671s0333,
Cagra.0157s0005, Cagra.0096s0077, Cagra.6814s0002, Cagra.0686s0079, Cagra.0352s0037, Cagra.1561s0027, Cagra.7053s0012, Cagra.0316s0079, Cagra.0068s0013, Cagra.6757s0002, Cagra.2192s0008, Cagra.11786s0008, Cagra.1209s0013, Cagra.15036s0034, Cagra.7526s0006, Cagra.23885s0001, Cagra.5627s0001, Cagra.3325s0008, Cagra.2935s0010, Cagra.0114s0032, Cagra.0946s0023, Cagra.3166s0076, Cagra.2882s0005, Cagra.1696s0036, Cagra.1365s0121,
Cagra.6677s0011, Cagra.1131s0023, Cagra.4713s0001, Cagra.3517s0049, Cagra.9501s0012, Cagra.1671s0400, Cagra.0004s0015, Cagra.6400s0004, Cagra.1365s0106, Cagra.6943s0023, Cagra.1671s0225, Cagra.3782s0007, Cagra.0248s0099, Cagra.2198s0001, Cagra.22019s0001, Cagra.0964s0006, Cagra.0568s0137, Cagra.5070s0010, Cagra.0578s0012, Cagra.2622s0001, Cagra.6777s0007, Cagra.1642s0055, Cagra.4553s0004, Cagra.3356s0028, Cagra.3388s0006,
Cagra.1968s0007, Cagra.2623s0004, Cagra.3675s0008, Cagra.0757s0003, Cagra.2381s0019, Cagra.2515s0063, Cagra.0050s0071, Cagra.1655s0047, Cagra.1968s0086, Cagra.2235s0001, Cagra.0050s0099, Cagra.0569s0034, Cagra.1671s0151, Cagra.4395s0212, Cagra.6152s0002, Cagra.2350s0046, Cagra.3883s0001, Cagra.0301s0078, Cagra.0993s0051, Cagra.1301s0003, Cagra.0380s0021, Cagra.2969s0008, Cagra.2925s0001, Cagra.1062s0008, Cagra.0316s0036,
Cagra.2314s0007, Cagra.9017s0007, Cagra.28224s0001, Cagra.2238s0001, Cagra.2468s0008, Cagra.0380s0064, Cagra.0542s0001, Cagra.0917s0024, Cagra.6400s0002, Cagra.1305s0022, Cagra.1508s0064, Cagra.3373s0062, Cagra.8024s0009, Cagra.30288s0001, Cagra.1671s0179, Cagra.0888s0015, Cagra.0568s0146, Cagra.2374s0015, Cagra.5641s0028, Cagra.3371s0001, Cagra.0334s0023, Cagra.14303s0002, Cagra.0096s0073, Cagra.2566s0006, Cagra.29993s0001,
Cagra.0906s0028, Cagra.1671s0265, Cagra.2238s0027, Cagra.0050s0066, Cagra.0196s0005, Cagra.5641s0030, Cagra.4093s0029, Cagra.26726s0001, Cagra.4395s0102, Cagra.7974s0008, Cagra.0380s0035, Cagra.3519s0005, Cagra.4627s0004, Cagra.19122s0001, Cagra.0448s0040, Cagra.0483s0077, Cagra.1777s0027, Cagra.0352s0021, Cagra.0824s0103, Cagra.1718s0018, Cagra.14421s0001, Cagra.2897s0027, Cagra.1986s0005, Cagra.1383s0007, Cagra.2849s0012,
Cagra.7526s0005, Cagra.0568s0103, Cagra.0248s0094, Cagra.4909s0024, Cagra.0352s0034, Cagra.0787s0016, Cagra.5458s0003, Cagra.1725s0089, Cagra.21579s0001, Cagra.0316s0081, Cagra.13261s0001, Cagra.0050s0069, Cagra.14421s0004, Cagra.0334s0034, Cagra.0027s0015, Cagra.3467s0015, Cagra.0684s0032, Cagra.7094s0015, Cagra.2428s0007, Cagra.5650s0005, Cagra.1655s0032, Cagra.13897s0001, Cagra.24867s0001, Cagra.1696s0035, Cagra.2374s0064,
Cagra.0114s0028, Cagra.13768s0013, Cagra.0666s0030, Cagra.5954s0020, Cagra.0301s0099, Cagra.18315s0001, Cagra.1961s0066, Cagra.7035s0001, Cagra.4306s0017, Cagra.2527s0002, Cagra.1671s0344, Cagra.0897s0026, Cagra.17555s0001, Cagra.0613s0008, Cagra.2252s0001, Cagra.3501s0096, Cagra.0248s0098, Cagra.1642s0044, Cagra.3166s0035, Cagra.24531s0002, Cagra.1671s0059, Cagra.22929s0001, Cagra.2515s0064, Cagra.2098s0063, Cagra.3166s0021,
Cagra.7309s0002, Cagra.0706s0004, Cagra.0897s0086, Cagra.2848s0043, Cagra.4247s0022, Cagra.2098s0020, Cagra.6456s0003, Cagra.3976s0005, Cagra.0897s0005, Cagra.1317s0009, Cagra.2098s0052, Cagra.13905s0001, Cagra.0876s0038, Cagra.0993s0109, Cagra.1822s0011, Cagra.0086s0052, Cagra.2641s0013, Cagra.2117s0050, Cagra.6943s0028, Cagra.2007s0011, Cagra.0448s0011, Cagra.4031s0046, Cagra.0716s0046, Cagra.5458s0001, Cagra.1961s0054,
Cagra.20534s0001, Cagra.8563s0001, Cagra.0202s0013, Cagra.2381s0003, Cagra.3744s0011, Cagra.3706s0031, Cagra.1317s0043, Cagra.0824s0113, Cagra.0380s0083, Cagra.5494s0020, Cagra.0342s0033, Cagra.2968s0006, Cagra.0173s0016, Cagra.1100s0005, Cagra.3373s0035, Cagra.1681s0001, Cagra.6943s0008, Cagra.0244s0009, Cagra.3346s0035, Cagra.0447s0015, Cagra.3545s0004, Cagra.0402s0068, Cagra.7712s0002, Cagra.3373s0060, Cagra.1725s0141,
Cagra.9356s0001, Cagra.25917s0006, Cagra.5146s0001, Cagra.0456s0004, Cagra.21181s0001, Cagra.1952s0026, Cagra.1822s0056, Cagra.0578s0016, Cagra.11216s0002, Cagra.5770s0008, Cagra.1279s0002, Cagra.12501s0003, Cagra.1626s0015, Cagra.5497s0026, Cagra.1317s0075, Cagra.0891s0027, Cagra.0418s0017, Cagra.0686s0047, Cagra.0824s0060, Cagra.0160s0007, Cagra.0664s0015, Cagra.1934s0004, Cagra.0053s0026, Cagra.0824s0031, Cagra.2315s0002,
Cagra.0026s0054, Cagra.9785s0005, Cagra.10668s0002, Cagra.1361s0035, Cagra.0334s0026, Cagra.3501s0014, Cagra.0568s0180, Cagra.5959s0003, Cagra.13365s0007, Cagra.2374s0048, Cagra.1671s0296, Cagra.4395s0190, Cagra.1390s0004, Cagra.4878s0002, Cagra.1472s0005, Cagra.6152s0001, Cagra.0605s0034, Cagra.2622s0012, Cagra.3960s0003, Cagra.2622s0011, Cagra.4395s0038, Cagra.0568s0011, Cagra.2097s0002, Cagra.0182s0001, Cagra.0380s0013,
Cagra.23892s0001, Cagra.1085s0054, Cagra.3356s0087, Cagra.0114s0072, Cagra.3501s0047, Cagra.0154s0011, Cagra.4239s0007, Cagra.2007s0037, Cagra.2117s0056, Cagra.1671s0106, Cagra.1365s0107, Cagra.2849s0017, Cagra.17308s0005, Cagra.0534s0031, Cagra.3744s0012, Cagra.15036s0038, Cagra.1261s0013, Cagra.0712s0040, Cagra.0381s0013, Cagra.1891s0003, Cagra.2542s0007, Cagra.2117s0026, Cagra.0084s0089, Cagra.0352s0003, Cagra.1508s0030,
Cagra.1961s0096, Cagra.0605s0028, Cagra.0566s0018, Cagra.6372s0003, Cagra.1361s0057, Cagra.24457s0001, Cagra.1504s0034, Cagra.15853s0001, Cagra.2381s0004, Cagra.0876s0007, Cagra.0808s0013, Cagra.1890s0002, Cagra.2471s0057, Cagra.1582s0008, Cagra.0779s0007, Cagra.3134s0001, Cagra.3782s0034, Cagra.2117s0051, Cagra.1714s0008, Cagra.6845s0029, Cagra.2171s0003, Cagra.1626s0016, Cagra.0027s0011, Cagra.3793s0002, Cagra.12283s0003,
Cagra.9217s0020, Cagra.1968s0131, Cagra.1080s0004, Cagra.1671s0025, Cagra.0402s0070, Cagra.12114s0001, Cagra.6925s0001, Cagra.1004s0008, Cagra.8418s0002, Cagra.0568s0075, Cagra.20852s0001, Cagra.21096s0001, Cagra.0537s0007, Cagra.1595s0012, Cagra.3807s0037, Cagra.4138s0018, Cagra.2438s0032, Cagra.0402s0035, Cagra.4396s0070, Cagra.23981s0002, Cagra.0154s0021, Cagra.1696s0011, Cagra.0562s0040, Cagra.1850s0023, Cagra.1383s0084,
Cagra.13766s0001, Cagra.1194s0018, Cagra.4909s0025, Cagra.4909s0050, Cagra.12188s0001, Cagra.1968s0042, Cagra.0316s0003, Cagra.2235s0027, Cagra.0605s0047, Cagra.1390s0005, Cagra.0551s0034, Cagra.10266s0001, Cagra.2306s0026, Cagra.13768s0004, Cagra.1725s0074, Cagra.4082s0018, Cagra.12607s0003, Cagra.1655s0025, Cagra.0316s0072, Cagra.1671s0184, Cagra.2350s0110, Cagra.3930s0004, Cagra.2489s0004, Cagra.0558s0006, Cagra.3793s0007,
Cagra.22463s0002, Cagra.21181s0002, Cagra.0690s0054, Cagra.0834s0047, Cagra.0026s0027, Cagra.0202s0004, Cagra.0684s0010, Cagra.0434s0045, Cagra.1655s0046, Cagra.1194s0068, Cagra.1265s0001, Cagra.0268s0018, Cagra.1120s0003, Cagra.0906s0023, Cagra.6972s0001, Cagra.9785s0006, Cagra.6396s0001, Cagra.11433s0001, Cagra.1517s0002, Cagra.15017s0005, Cagra.11502s0009, Cagra.0007s0059, Cagra.0993s0037, Cagra.4395s0073, Cagra.6254s0044,
Cagra.0844s0045, Cagra.1427s0001, Cagra.0056s0011, Cagra.0255s0037, Cagra.4395s0015, Cagra.2346s0024, Cagra.0248s0023, Cagra.0769s0001, Cagra.0542s0011, Cagra.1533s0010, Cagra.1398s0040, Cagra.0796s0004, Cagra.1451s0014, Cagra.1968s0129, Cagra.1399s0009, Cagra.11315s0003, Cagra.0483s0011, Cagra.0391s0010, Cagra.0567s0011, Cagra.1504s0057, Cagra.1777s0035, Cagra.0568s0210, Cagra.0456s0001, Cagra.0380s0004, Cagra.1626s0005,
Cagra.2213s0001, Cagra.0664s0029, Cagra.28063s0001, Cagra.0805s0010, Cagra.1655s0028, Cagra.26390s0002, Cagra.0447s0005, Cagra.2495s0015, Cagra.14686s0001, Cagra.1078s0006, Cagra.0255s0021, Cagra.16435s0015, Cagra.10519s0001, Cagra.0454s0002, Cagra.0952s0001, Cagra.2925s0045, Cagra.1508s0039, Cagra.8996s0011, Cagra.2418s0019, Cagra.15036s0052, Cagra.3527s0003, Cagra.0684s0011, Cagra.3474s0016, Cagra.0147s0021, Cagra.1508s0136,
Cagra.1194s0063, Cagra.1255s0001, Cagra.4247s0012, Cagra.12076s0008, Cagra.2495s0017, Cagra.5597s0001, Cagra.2428s0006, Cagra.3392s0021, Cagra.4923s0006, Cagra.23565s0012, Cagra.6942s0033, Cagra.1062s0028, Cagra.0133s0002, Cagra.2515s0002, Cagra.12043s0001, Cagra.0891s0031, Cagra.2238s0067, Cagra.3519s0020, Cagra.12401s0001, Cagra.2471s0039, Cagra.1636s0007, Cagra.2471s0010, Cagra.2494s0016, Cagra.1796s0008, Cagra.2117s0057,
Cagra.0495s0040, Cagra.4894s0026, Cagra.0081s0002, Cagra.13133s0001, Cagra.1533s0003, Cagra.1671s0307, Cagra.0255s0017, Cagra.1269s0002, Cagra.0069s0006, Cagra.0062s0021, Cagra.2440s0002, Cagra.9490s0003, Cagra.0568s0081, Cagra.0844s0038, Cagra.5414s0044, Cagra.3745s0020, Cagra.1681s0036, Cagra.0926s0052, Cagra.5414s0058, Cagra.3126s0020, Cagra.1981s0014, Cagra.0824s0028, Cagra.0380s0010, Cagra.0409s0002, Cagra.1365s0093,
Cagra.13406s0001, Cagra.0906s0017, Cagra.3899s0001, Cagra.1383s0033, Cagra.3793s0011, Cagra.0255s0012, Cagra.3628s0009, Cagra.1968s0113, Cagra.0596s0038, Cagra.1873s0005, Cagra.0003s0028, Cagra.5476s0006, Cagra.0964s0004, Cagra.2515s0075, Cagra.0753s0010, Cagra.0255s0016, Cagra.27187s0001, Cagra.0147s0020, Cagra.0824s0129, Cagra.4456s0001, Cagra.1262s0019, Cagra.6066s0004, Cagra.1822s0059, Cagra.7974s0010, Cagra.0926s0050,
Cagra.1131s0003, Cagra.0239s0015, Cagra.2637s0008, Cagra.0846s0012, Cagra.1365s0087, Cagra.29788s0001, Cagra.23149s0001, Cagra.3366s0013, Cagra.0228s0015, Cagra.0824s0032, Cagra.0993s0009, Cagra.5323s0004, Cagra.1301s0006, Cagra.3631s0004, Cagra.1398s0028, Cagra.8264s0001, Cagra.1734s0001, Cagra.3181s0014, Cagra.1211s0014, Cagra.1626s0004, Cagra.0891s0001, Cagra.7796s0001, Cagra.1148s0021, Cagra.0239s0040, Cagra.20132s0001,
Cagra.1968s0115, Cagra.0578s0085, Cagra.4003s0026, Cagra.0894s0014, Cagra.9501s0006, Cagra.0917s0071, Cagra.3217s0004, Cagra.11302s0001, Cagra.0914s0012, Cagra.4306s0018, Cagra.9553s0004, Cagra.2236s0038, Cagra.5118s0027, Cagra.0027s0010, Cagra.7865s0008, Cagra.0824s0086, Cagra.0878s0007, Cagra.1336s0020, Cagra.1194s0019, Cagra.3467s0054, Cagra.2564s0017, Cagra.10427s0021, Cagra.11220s0005, Cagra.1365s0092, Cagra.0799s0067,
Cagra.5646s0001, Cagra.7245s0001, Cagra.10726s0002, Cagra.8649s0003, Cagra.4395s0103, Cagra.4396s0030, Cagra.0686s0028, Cagra.4044s0003, Cagra.4845s0006, Cagra.14002s0008, Cagra.1365s0064, Cagra.0751s0013, Cagra.2007s0028, Cagra.0541s0003, Cagra.3631s0018, Cagra.3704s0006, Cagra.1670s0033, Cagra.0244s0011, Cagra.2240s0038, Cagra.0255s0031, Cagra.2623s0001, Cagra.1365s0075, Cagra.0946s0008, Cagra.4006s0037, Cagra.0891s0028,
Cagra.5224s0001, Cagra.0418s0008, Cagra.0631s0006, Cagra.0363s0001, Cagra.1917s0010, Cagra.0964s0005, Cagra.1508s0105, Cagra.5017s0006, Cagra.5414s0017, Cagra.2007s0008, Cagra.0824s0019, Cagra.2460s0006, Cagra.0578s0049, Cagra.0503s0004, Cagra.2374s0052, Cagra.0568s0213, Cagra.0050s0084, Cagra.0682s0003, Cagra.8418s0003, Cagra.7750s0001, Cagra.2117s0059, Cagra.0716s0011, Cagra.2767s0003, Cagra.1085s0021, Cagra.1504s0032,
Cagra.0946s0030, Cagra.16435s0014, Cagra.5058s0006, Cagra.1561s0029, Cagra.0993s0099, Cagra.6372s0010, Cagra.4395s0028, Cagra.4395s0158, Cagra.0866s0001, Cagra.15036s0066, Cagra.3517s0021, Cagra.1968s0069, Cagra.17854s0002, Cagra.0906s0009, Cagra.18243s0001, Cagra.1561s0024, Cagra.6263s0010, Cagra.2231s0002, Cagra.1508s0073, Cagra.1508s0046, Cagra.2238s0031, Cagra.5017s0009, Cagra.6624s0032, Cagra.0301s0040, Cagra.5742s0018,
Cagra.0796s0008
